ecModel_batch_improved (Yeast-Species-GEMs, ec_Kluyveromyces_marxianus_GEM): Pyrimidine metabolism
Organism: Kluyveromyces marxianus
88 reactions and 30 genes.

reaction | equation | compartment | EC | gene rule | PMID
ATPase, cytosolic | ATP [cytoplasm] + H2O [cytoplasm] → ADP [cytoplasm] + H+ [extracellular] + phosphate [cytoplasm] | several | 3.6.1.5, 3.6.3.6 | W0TC99_KLUMD | -
carbamoyl-phosphate synthase (glutamine-hydrolysing) | 2 ATP + bicarbonate + H2O + L-glutamine → 2 ADP + carbamoyl phosphate + 2 H+ + L-glutamate + phosphate | cytoplasm | 2.1.3.2, 6.3.5.5 | (W0TK04_KLUMD and W0TD58_KLUMD) or (W0TE50_KLUMD and W0TD58_KLUMD) | -
aspartate carbamoyltransferase | carbamoyl phosphate + L-aspartate → H+ + N-carbamoyl-L-aspartate + phosphate | cytoplasm | 2.1.3.2, 6.3.5.5 | W0TK04_KLUMD or W0TE50_KLUMD | -
dihydroorotase (reversible) | H+ + N-carbamoyl-L-aspartate → (S)-dihydroorotate + H2O | cytoplasm | 3.5.2.3 | W0T4C3_KLUMD | -
dihydroorotase | (S)-dihydroorotate + H2O → H+ + N-carbamoyl-L-aspartate | cytoplasm | 3.5.2.3 | W0T4C3_KLUMD | -
dihydoorotic acid dehydrogenase (No1) | (S)-dihydroorotate + fumarate + 3.268e-05 prot_W0T8P2 → orotate + succinate | cytoplasm | - | W0T8P2_KLUMD | -
orotate phosphoribosyltransferase (reversible) | orotate + PRPP → diphosphate + orotidine 5'-(dihydrogen phosphate) | cytoplasm | 2.4.2.10 | W0T7Y5_KLUMD | -
orotate phosphoribosyltransferase | diphosphate + orotidine 5'-(dihydrogen phosphate) → orotate + PRPP | cytoplasm | 2.4.2.10 | W0T7Y5_KLUMD | -
uracil phosphoribosyltransferase | PRPP + uracil → diphosphate + UMP | cytoplasm | 2.4.2.9 | W0T443_KLUMD | -
UMP kinase (No1) | ATP + UMP + 1.4775e-06 prot_W0TE67 → ADP + UDP | cytoplasm | - | W0TE67_KLUMD | -
orotidine-5'-phosphate decarboxylase (No1) | H+ + orotidine 5'-(dihydrogen phosphate) + 4.8733e-07 prot_W0T5N9 → CO2 + UMP | cytoplasm | - | W0T5N9_KLUMD | -
cytosine deaminase | cytosine + H+ + H2O → ammonium + uracil | cytoplasm | 3.5.4.1 | W0TGY4_KLUMD | -
nucleoside diphosphatase | ADP + H2O → AMP + H+ + phosphate | cytoplasm | 3.6.1.5 | W0TC99_KLUMD | -
nucleoside diphosphatase | GDP + H2O → GMP + H+ + phosphate | cytoplasm | 3.6.1.5 | W0TC99_KLUMD | -
nucleoside diphosphatase | H2O + UDP → H+ + phosphate + UMP | cytoplasm | 3.6.1.5 | W0TC99_KLUMD | -
nucleoside triphosphatase | GTP + H2O → GDP + H+ + phosphate | cytoplasm | 3.6.1.5 | W0TFA6_KLUMD or W0T677_KLUMD or W0TC99_KLUMD or W0T9A1_KLUMD | -
cytidine deaminase (No1) | cytidine + H+ + H2O + 9.3478e-05 prot_W0TGH7 → ammonium + uridine | cytoplasm | - | W0TGH7_KLUMD | -
uridine hydrolase | H2O + uridine → D-ribose + uracil | cytoplasm | 3.2.2.3 | W0T754_KLUMD | -
uridine kinase (ATP:uridine) (arm) | ATP + uridine → pmet_r_1077 | cytoplasm | - | W0TCY7_KLUMD or W0TEH1_KLUMD | -
uridine kinase (ATP:uridine) (No1) | pmet_r_1077 + 8.6806e-05 prot_W0TCY7 → ADP + H+ + UMP | cytoplasm | - | W0TCY7_KLUMD | -
uridine kinase (ATP:uridine) (No2) | 8.6806e-05 prot_W0TEH1 + pmet_r_1077 → ADP + H+ + UMP | cytoplasm | - | W0TEH1_KLUMD | -
uridine kinase (GTP:uridine) (arm) | GTP + uridine → pmet_r_1078 | cytoplasm | - | W0TCY7_KLUMD or W0TEH1_KLUMD | -
uridine kinase (GTP:uridine) (No1) | 8.6806e-05 prot_W0TCY7 + pmet_r_1078 → GDP + H+ + UMP | cytoplasm | - | W0TCY7_KLUMD | -
uridine kinase (GTP:uridine) (No2) | 8.6806e-05 prot_W0TEH1 + pmet_r_1078 → GDP + H+ + UMP | cytoplasm | - | W0TEH1_KLUMD | -
cytidine kinase (GTP) (No1) | cytidine + GTP + 8.6806e-05 prot_W0TEH1 → CMP + GDP + H+ | cytoplasm | - | W0TEH1_KLUMD | -
deoxycytidine deaminase (No1) | deoxycytidine + H+ + H2O + 9.3478e-05 prot_W0TGH7 → 2'-deoxyuridine + ammonium | cytoplasm | - | W0TGH7_KLUMD | -
nucleoside diphosphate kinase (No1) | ATP + GDP + 1.3323e-07 prot_W0T4F5 → ADP + GTP | cytoplasm | - | W0T4F5_KLUMD | -
nucleoside-diphosphate kinase (ATP:UDP) (No1) | ATP + UDP + 1.3323e-07 prot_W0T4F5 → ADP + UTP | cytoplasm | - | W0T4F5_KLUMD | -
nucleoside triphosphatase | H2O + UTP → H+ + phosphate + UDP | cytoplasm | 3.6.1.5 | W0TC99_KLUMD | -
CTP synthase (glutamine) (No1) | ATP + H2O + L-glutamine + UTP + 4.5687e-05 prot_W0TIH4 → ADP + CTP + 2 H+ + L-glutamate + phosphate | cytoplasm | - | W0TIH4_KLUMD | -
nucleoside triphosphatase | CTP + H2O → CDP + H+ + phosphate | cytoplasm | 3.6.1.5 | W0TC99_KLUMD | -
nucleoside diphosphatase | CDP + H2O → CMP + H+ + phosphate | cytoplasm | 3.6.1.5 | W0TC99_KLUMD | -
nucleoside diphosphate kinase (No1) | ATP + CDP + 1.3323e-07 prot_W0T4F5 → ADP + CTP | cytoplasm | - | W0T4F5_KLUMD | -
ribonucleotide reductase (arm) | CDP + TRX1 → pmet_r_0976 | cytoplasm | - | W0TBL9_KLUMD or W0TG25_KLUMD or W0TAN2_KLUMD | -
ribonucleotide reductase (No1) | 0.00095785 prot_W0TBL9 + pmet_r_0976 → dCDP + H2O + TRX1 disulphide | cytoplasm | - | W0TBL9_KLUMD | -
nucleoside diphosphate kinase (No1) | ATP + dCDP + 1.3323e-07 prot_W0T4F5 → ADP + dCTP | cytoplasm | - | W0T4F5_KLUMD | -
dCTP deaminase | dCTP + H+ + H2O → ammonium + dUTP | cytoplasm | 3.5.4.12 | W0T704_KLUMD | -
dUTP diphosphatase (No1) | dUTP + H2O + 6.1866e-07 prot_W0T6V3 → diphosphate + dUMP + H+ | cytoplasm | - | W0T6V3_KLUMD | -
thymidylate synthase | 5,10-methylenetetrahydrofolate + dUMP → dihydrofolic acid + dTMP | cytoplasm | 2.1.1.45 | W0T5E0_KLUMD | -
dTMP kinase | ATP + dTMP → ADP + dTDP | cytoplasm | 2.7.4.9 | W0TBV7_KLUMD | -
nucleoside diphosphate kinase (No1) | ATP + dTDP + 2.0886e-05 prot_W0T4F5 → ADP + dTTP | cytoplasm | - | W0T4F5_KLUMD | -
dCMP deaminase (reversible) | ammonium + dUMP → dCMP + H+ + H2O | cytoplasm | 3.5.4.12 | W0T704_KLUMD | -
dCMP deaminase | dCMP + H+ + H2O → ammonium + dUMP | cytoplasm | 3.5.4.12 | W0T704_KLUMD | -
uridylate kinase (dUMP) (No1) | ATP + dUMP + 4.7893e-05 prot_W0TE67 → ADP + dUDP | cytoplasm | - | W0TE67_KLUMD | -
nucleoside diphosphate kinase (No1) | ATP + dUDP + 1.3323e-07 prot_W0T4F5 → ADP + dUTP | cytoplasm | - | W0T4F5_KLUMD | -
nucleoside diphosphate kinase (reversible) (No1) | ADP + dUTP + 2.0886e-05 prot_W0T4F5 → ATP + dUDP | cytoplasm | - | W0T4F5_KLUMD | -
ribonucleotide reductase (No2) | 0.00095785 prot_W0TG25 + pmet_r_0976 → dCDP + H2O + TRX1 disulphide | cytoplasm | - | W0TG25_KLUMD | -
ribonucleotide reductase (No3) | 0.00095785 prot_W0TAN2 + pmet_r_0976 → dCDP + H2O + TRX1 disulphide | cytoplasm | - | W0TAN2_KLUMD | -
CTP synthase (NH3) (No1) | ammonium + ATP + UTP + 4.5687e-05 prot_W0TIH4 → ADP + CTP + 2 H+ + phosphate | cytoplasm | - | W0TIH4_KLUMD | -
purine-nucleoside phosphorylase (No1) | nicotinamide ribose + phosphate + 4.9603e-06 prot_W0T7Y2 + 4.9603e-06 prot_W0T754 + 4.9603e-06 prot_W0TEM5 → alpha-D-ribose 1-phosphate(2-) + H+ + nicotinamide | cytoplasm | - | W0T754_KLUMD and W0T7Y2_KLUMD and W0TEM5_KLUMD | -
guanosine phosphorylase (reversible) (No1) | alpha-D-ribose 1-phosphate(2-) + guanine + 1.7581e-06 prot_W0TEM5 → guanosine + phosphate | cytoplasm | - | W0TEM5_KLUMD | -
guanosine phosphorylase (No1) | guanosine + phosphate + 4.7081e-06 prot_W0TEM5 → alpha-D-ribose 1-phosphate(2-) + guanine | cytoplasm | - | W0TEM5_KLUMD | -
inosine phosphorylase (reversible) (No1) | alpha-D-ribose 1-phosphate(2-) + hypoxanthine + 2.1872e-06 prot_W0TEM5 → inosine + phosphate | cytoplasm | - | W0TEM5_KLUMD | -
inosine phosphorylase (No1) | inosine + phosphate + 2.3343e-06 prot_W0TEM5 → alpha-D-ribose 1-phosphate(2-) + hypoxanthine | cytoplasm | - | W0TEM5_KLUMD | -
ribonucleotide reductase (arm) | ADP + TRX1 → pmet_r_0974 | cytoplasm | - | W0TBL9_KLUMD or W0TG25_KLUMD or W0TAN2_KLUMD | -
ribonucleotide reductase (No1) | pmet_r_0974 + 0.00095785 prot_W0TBL9 → dADP + H2O + TRX1 disulphide | cytoplasm | - | W0TBL9_KLUMD | -
nucleoside diphosphate kinase (No1) | ATP + dADP + 1.3323e-07 prot_W0T4F5 → ADP + dATP | cytoplasm | - | W0T4F5_KLUMD | -
ribonucleotide reductase (No2) | pmet_r_0974 + 0.00095785 prot_W0TG25 → dADP + H2O + TRX1 disulphide | cytoplasm | - | W0TG25_KLUMD | -
ribonucleotide reductase (No3) | pmet_r_0974 + 0.00095785 prot_W0TAN2 → dADP + H2O + TRX1 disulphide | cytoplasm | - | W0TAN2_KLUMD | -
ribonucleotide reductase (arm) | ADP + TRX1 → pmet_r_0975 | nucleus | - | W0TBL9_KLUMD or W0TG25_KLUMD or W0TAN2_KLUMD | -
ribonucleotide reductase (No1) | 0.00095785 prot_W0TBL9 [cytoplasm] + pmet_r_0975 [nucleus] → dADP [nucleus] + H2O [nucleus] + TRX1 disulphide [nucleus] | several | - | W0TBL9_KLUMD | -
ribonucleotide reductase (No2) | 0.00095785 prot_W0TG25 [cytoplasm] + pmet_r_0975 [nucleus] → dADP [nucleus] + H2O [nucleus] + TRX1 disulphide [nucleus] | several | - | W0TG25_KLUMD | -
ribonucleotide reductase (No3) | 0.00095785 prot_W0TAN2 [cytoplasm] + pmet_r_0975 [nucleus] → dADP [nucleus] + H2O [nucleus] + TRX1 disulphide [nucleus] | several | - | W0TAN2_KLUMD | -
ribonucleotide reductase (arm) | CDP + TRX1 → pmet_r_0977 | nucleus | - | W0TBL9_KLUMD or W0TG25_KLUMD or W0TAN2_KLUMD | -
ribonucleotide reductase (No1) | 0.00095785 prot_W0TBL9 [cytoplasm] + pmet_r_0977 [nucleus] → dCDP [nucleus] + H2O [nucleus] + TRX1 disulphide [nucleus] | several | - | W0TBL9_KLUMD | -
ribonucleotide reductase (No2) | 0.00095785 prot_W0TG25 [cytoplasm] + pmet_r_0977 [nucleus] → dCDP [nucleus] + H2O [nucleus] + TRX1 disulphide [nucleus] | several | - | W0TG25_KLUMD | -
ribonucleotide reductase (No3) | 0.00095785 prot_W0TAN2 [cytoplasm] + pmet_r_0977 [nucleus] → dCDP [nucleus] + H2O [nucleus] + TRX1 disulphide [nucleus] | several | - | W0TAN2_KLUMD | -
ribonucleotide reductase (arm) | GDP + TRX1 → pmet_r_0978 | cytoplasm | - | W0TBL9_KLUMD or W0TG25_KLUMD or W0TAN2_KLUMD | -
ribonucleotide reductase (No1) | 0.00095785 prot_W0TBL9 + pmet_r_0978 → dGDP + H2O + TRX1 disulphide | cytoplasm | - | W0TBL9_KLUMD | -
nucleoside diphosphate kinase (No1) | ATP + dGDP + 1.3323e-07 prot_W0T4F5 → ADP + dGTP | cytoplasm | - | W0T4F5_KLUMD | -
ribonucleotide reductase (No2) | 0.00095785 prot_W0TG25 + pmet_r_0978 → dGDP + H2O + TRX1 disulphide | cytoplasm | - | W0TG25_KLUMD | -
ribonucleotide reductase (No3) | 0.00095785 prot_W0TAN2 + pmet_r_0978 → dGDP + H2O + TRX1 disulphide | cytoplasm | - | W0TAN2_KLUMD | -
ribonucleotide reductase (arm) | GDP + TRX1 → pmet_r_0979 | nucleus | - | W0TBL9_KLUMD or W0TG25_KLUMD or W0TAN2_KLUMD | -
ribonucleotide reductase (No1) | 0.00095785 prot_W0TBL9 [cytoplasm] + pmet_r_0979 [nucleus] → dGDP [nucleus] + H2O [nucleus] + TRX1 disulphide [nucleus] | several | - | W0TBL9_KLUMD | -
ribonucleotide reductase (No2) | 0.00095785 prot_W0TG25 [cytoplasm] + pmet_r_0979 [nucleus] → dGDP [nucleus] + H2O [nucleus] + TRX1 disulphide [nucleus] | several | - | W0TG25_KLUMD | -
ribonucleotide reductase (No3) | 0.00095785 prot_W0TAN2 [cytoplasm] + pmet_r_0979 [nucleus] → dGDP [nucleus] + H2O [nucleus] + TRX1 disulphide [nucleus] | several | - | W0TAN2_KLUMD | -
UMP kinase (No1) | ATP [nucleus] + UMP [nucleus] + 1.4775e-06 prot_W0TE67 [cytoplasm] → ADP [nucleus] + UDP [nucleus] | several | - | W0TE67_KLUMD | -
uridylate kinase (dUMP) (No1) | ATP [nucleus] + dUMP [nucleus] + 4.7893e-05 prot_W0TE67 [cytoplasm] → ADP [nucleus] + dUDP [nucleus] | several | - | W0TE67_KLUMD | -
L-allo-threonine dehydrogenase | L-allothreonine + NADP(+) → H+ + L-2-amino-3-oxobutanoate + NADPH | cytoplasm | 1.1.1.381 | W0TC15_KLUMD | -
L-allo-threonine dehydrogenase (reversible) | H+ + L-2-amino-3-oxobutanoate + NADPH → L-allothreonine + NADP(+) | cytoplasm | 1.1.1.381 | W0TC15_KLUMD | -
L-serine dehydrogenase | L-serine + NADP(+) → H+ + L-alpha-formylglycine + NADPH | cytoplasm | 1.1.1.381 | W0TC15_KLUMD | -
nucleoside diphosphatase | H2O + IDP → H+ + IMP + phosphate | cytoplasm | 3.6.1.5 | W0TC99_KLUMD | -
nucleoside triphosphatase | H2O + ITP → H+ + IDP + phosphate | cytoplasm | 3.6.1.5 | W0TC99_KLUMD | -
nucleoside diphosphate kinase (No1) | ATP + IDP + 1.3323e-07 prot_W0T4F5 → ADP + ITP | cytoplasm | - | W0T4F5_KLUMD | -
nucleoside diphosphate kinase (No1) | ATP + dIDP + 1.3323e-07 prot_W0T4F5 → ADP + dITP | cytoplasm | - | W0T4F5_KLUMD | -
nucleoside diphosphate kinase (reversible) (No1) | ADP + dITP + 2.0886e-05 prot_W0T4F5 → ATP + dIDP | cytoplasm | - | W0T4F5_KLUMD | -
guanosine phosphorylase (No1) | guanosine [mitochondrion] + phosphate [mitochondrion] + 4.7081e-06 prot_W0TEM5 [cytoplasm] → alpha-D-ribose 1-phosphate(2-) [mitochondrion] + guanine [mitochondrion] | several | - | W0TEM5_KLUMD | -
guanosine phosphorylase (reversible) (No1) | alpha-D-ribose 1-phosphate(2-) [mitochondrion] + guanine [mitochondrion] + 1.7581e-06 prot_W0TEM5 [cytoplasm] → guanosine [mitochondrion] + phosphate [mitochondrion] | several | - | W0TEM5_KLUMD | -

Genes: W0TK04_KLUMD, W0TE50_KLUMD, W0TC99_KLUMD, W0TD58_KLUMD, W0TGY4_KLUMD, W0T704_KLUMD, W0T4C3_KLUMD, W0TBV7_KLUMD, W0TC15_KLUMD, W0TFA6_KLUMD, W0T677_KLUMD, W0T9A1_KLUMD, W0T7Y5_KLUMD, W0T5E0_KLUMD, W0T443_KLUMD, W0T754_KLUMD, W0TIH4_KLUMD, W0TGH7_KLUMD, W0TEH1_KLUMD, W0T6V3_KLUMD, W0T8P2_KLUMD, W0T4F5_KLUMD, W0T5N9_KLUMD, W0T7Y2_KLUMD, W0TEM5_KLUMD, W0TBL9_KLUMD, W0TG25_KLUMD, W0TAN2_KLUMD, W0TE67_KLUMD, W0TCY7_KLUMD